One subsystem of EMBL GEMs Chryseobacterium caeni DSM 17710, a genome-scale metabolic model of Chryseobacterium caeni DSM 17710: 3 reactions and 1 gene.
The model file names no subsystems; reactions are grouped by the subsystem or pathway that their identifiers have in BiGG, VMH, KEGG or MetaCyc, so a group may be only a fragment of its pathway.

- Alpha-D-Galactose 1-phosphate + H+ + UTP <=> Diphosphate + UDPgalactose in the cytosol. Galactose 1 phosphate uridylyltransferase (EC 2.7.7.64), encoded by WP_084403393.1.
- H2O + Tryptophanyl-beta-D-glucuronide => D-Glucuronate + H+ + L-Tryptophan in the cytosol. Beta-glucuronidase (tryptophanyl), no gene assigned.
- L-Tryptophan + UDP-D-glucuronate <=> UDP + Tryptophanyl-beta-D-glucuronide in the cytosol. Glucuronosyltransferase (tryptophanyl), no gene assigned.

Subsystem: Galactose metabolism